Reactions with no subsystem in gamma proteobacterium HdN1 (part 1 of 5)
Subsystem of Path2Models BMID000000141750, a genome-scale metabolic model of gamma proteobacterium HdN1. It holds 777 reactions and 500 genes.

reaction | equation | compartment | EC | gene rule | PMID
Cystathionine L-homocysteine-lyase (deaminating) | H2O + cystathionine <-> homocysteine zwitterion + NH4(+) + pyruvate | intracellular | 4.4.1.8 | HDN1F_08010 | -
MNXR61471_i | 7 H(+) + nitrite + 6 a reduced c-type cytochrome <-> NH4(+) + 2 H2O + 6 ferricytochrome c | intracellular | 1.7.2.2 | - | -
MNXR61914_i | 2 H2O + 4 ferricytochrome c <-> 4 a reduced c-type cytochrome + dioxygen | intracellular | 1.9.3.1 | MetaCyc_GIWA_1231_MONOMER or MetaCyc_GIWA_1232_MONOMER or MetaCyc_GIWA_1233_MONOMER or MetaCyc_GIWA_1234_MONOMER or MetaCyc_GIWA_2771_MONOMER or MetaCyc_GIWA_2994_MONOMER or MetaCyc_GIWA_2769_MONOMER | -
MNXR62051_i | H2O + nitric oxide + ferricytochrome c <-> 2 H(+) + nitrite + a reduced c-type cytochrome | intracellular | 1.7.2.1 | MetaCyc_GIWA_3756_MONOMER | -
MNXR62554_i | H2O + 2 ferricytochrome c + dinitrogen <-> 2 H(+) + 2 a reduced c-type cytochrome + dinitrogen oxide | intracellular | 1.7.2.4 | MetaCyc_GIWA_3814_MONOMER | -
MNXR62050_i | H2O + 2 ferricytochrome c + dinitrogen oxide <-> 2 H(+) + 2 a reduced c-type cytochrome + 2 nitric oxide | intracellular | 1.7.2.5 | MetaCyc_GIWA_267_MONOMER or MetaCyc_GIWA_3766_MONOMER or MetaCyc_GIWA_3767_MONOMER | -
MNXR63083_i | 3 H(+) + a reduced c-type cytochrome + nitric oxide <-> ferricytochrome c + hydroxylamine | intracellular | 1.7.2.- | - | -
MNXR61976_i | H2O + 2 ferricytochrome c + hydroxylamine <-> 5 H(+) + nitrite + 2 a reduced c-type cytochrome | intracellular | 1.7.2.- | - | -
MNXR61915_i | 2 H2O + 2 ferricytochrome c <-> 2 a reduced c-type cytochrome + hydrogen peroxide | intracellular | 1.11.1.5 | MetaCyc_GIWA_810_MONOMER | -
MNXR61449_i | 2 a reduced c-type cytochrome + L-glutamine residue <-> an ubiquinol + 2 ferricytochrome c | intracellular | 1.10.2.2 | MetaCyc_GIWA_670_MONOMER or MetaCyc_GIWA_671_MONOMER or MetaCyc_GIWA_672_MONOMER | -
MNXR64189_i | succinate(2-) + L-glutamine residue <-> an ubiquinol + fumarate(2-) | intracellular | 1.3.5.1 | MetaCyc_GIWA_600_MONOMER or MetaCyc_GIWA_601_MONOMER or MetaCyc_GIWA_602_MONOMER or MetaCyc_GIWA_603_MONOMER | -
MNXR62045_i | 5 H(+) + NADH(2-) + L-glutamine residue <-> 4 H(+) + an ubiquinol + NAD(+) | intracellular | 1.6.5.3 | MetaCyc_GIWA_1909_MONOMER or MetaCyc_GIWA_1910_MONOMER or MetaCyc_GIWA_1911_MONOMER or MetaCyc_GIWA_1912_MONOMER or MetaCyc_GIWA_1913_MONOMER or MetaCyc_GIWA_1914_MONOMER or MetaCyc_GIWA_1915_MONOMER or MetaCyc_GIWA_1916_MONOMER or MetaCyc_GIWA_1917_MONOMER or MetaCyc_GIWA_1918_MONOMER or MetaCyc_GIWA_1919_MONOMER or MetaCyc_GIWA_1920_MONOMER or MetaCyc_GIWA_1921_MONOMER or MetaCyc_GIWA_2660_MONOMER or MetaCyc_GIWA_2663_MONOMER or MetaCyc_GIWA_2664_MONOMER or MetaCyc_GIWA_2666_MONOMER or MetaCyc_GIWA_2667_MONOMER or MetaCyc_GIWA_2668_MONOMER or MetaCyc_GIWA_2669_MONOMER or MetaCyc_GIWA_2670_MONOMER or MetaCyc_GIWA_2672_MONOMER or MetaCyc_GIWA_2661_MONOMER or MetaCyc_GIWA_2662_MONOMER | -
MNXR62271_i | ethanol + L-glutamine residue <-> an ubiquinol + acetaldehyde | intracellular | 1.1.5.5 | MetaCyc_GIWA_3273_MONOMER | -
MNXR63912_i | H(+) + NADH(2-) + L-glutamine residue <-> an ubiquinol + NAD(+) | intracellular | 1.6.5.3, 1.6.5.9 | MetaCyc_GIWA_1909_MONOMER or MetaCyc_GIWA_1910_MONOMER or MetaCyc_GIWA_1911_MONOMER or MetaCyc_GIWA_1912_MONOMER or MetaCyc_GIWA_1913_MONOMER or MetaCyc_GIWA_1914_MONOMER or MetaCyc_GIWA_1915_MONOMER or MetaCyc_GIWA_1916_MONOMER or MetaCyc_GIWA_1917_MONOMER or MetaCyc_GIWA_1918_MONOMER or MetaCyc_GIWA_1919_MONOMER or MetaCyc_GIWA_1920_MONOMER or MetaCyc_GIWA_1921_MONOMER or MetaCyc_GIWA_2660_MONOMER or MetaCyc_GIWA_2663_MONOMER or MetaCyc_GIWA_2664_MONOMER or MetaCyc_GIWA_2666_MONOMER or MetaCyc_GIWA_2667_MONOMER or MetaCyc_GIWA_2668_MONOMER or MetaCyc_GIWA_2669_MONOMER or MetaCyc_GIWA_2670_MONOMER or MetaCyc_GIWA_2672_MONOMER | -
MNXR63940_i | nitrite + H2O + L-glutamine residue <-> an ubiquinol + nitrate | intracellular | 1.7.99.4 | MetaCyc_GIWA_1360_MONOMER or MetaCyc_GIWA_1361_MONOMER or MetaCyc_GIWA_1362_MONOMER or MetaCyc_GIWA_1359_MONOMER | -
MNXR61470_i | a reduced electron-transfer flavoprotein + L-glutamine residue <-> an ubiquinol + an oxidized electron-transfer flavoprotein | intracellular | 1.5.5.1 | MetaCyc_GIWA_3399_MONOMER | -
MNXR63984_i | H(+) + an ubiquinol + (S)-1-pyrroline-5-carboxylate <-> L-proline + L-glutamine residue | intracellular | - | MetaCyc_GIWA_2505_MONOMER | -
MNXR63900_i | L-glutamine residue + sn-glycerol 3-phosphate(2-) <-> an ubiquinol + glycerone phosphate | intracellular | 1.1.5.3 | MetaCyc_GIWA_3274_MONOMER or MetaCyc_GIWA_3448_MONOMER | -
MNXR63948_i | (S)-dihydroorotate + L-glutamine residue <-> an ubiquinol + orotate | intracellular | 1.3.5.2, 1.3.99.11 | MetaCyc_GIWA_3196_MONOMER | -
MNXR20684_i | H(+) + 2 H2O + hydrogen peroxide + quinolinate(2-) + phosphate <-> dioxygen + L-aspartate(1-) + glycerone phosphate | intracellular | - | MetaCyc_GIWA_3342_MONOMER | -
MNXR20784_i | H(+) + canavaninosuccinate + diphosphate(3-) + AMP <-> O-ureidohomoserine + ATP + L-aspartate(1-) | intracellular | 6.3.4.5 | MetaCyc_GIWA_3288_MONOMER | -
MNXR49865_i | glycerone phosphate + an electron-transfer-related quinol <-> an electron-transfer-related quinone + sn-glycerol 3-phosphate(2-) | intracellular | 1.1.5.3 | MetaCyc_GIWA_3274_MONOMER or MetaCyc_GIWA_3448_MONOMER | -
MNXR49244_i | pyruvate + an electron-transfer-related quinol <-> an electron-transfer-related quinone + (R)-lactate | intracellular | 1.1.5.- | - | -
MNXR49357_i | an electron-transfer-related quinone + hydrogen sulfide <-> intracellular S0 + an electron-transfer-related quinol | intracellular | 1.8.5.4 | MetaCyc_GIWA_2931_MONOMER | -
MNXR37479_i | intracellular S0 + holo-[acyl-carrier protein] <-> a perthiol + intracellular S0 | intracellular | - | - | -
MNXR37480_i | a DsrEFH complex + a perthiol <-> [DsrEFH complex] persulfide + holo-[acyl-carrier protein] | intracellular | - | - | -
MNXR21810_i | a DsrEFH complex + [DsrC] persulfide <-> [DsrEFH complex] persulfide + a DsrC sulfur carrier protein | intracellular | - | - | -
MNXR21790_i | 3 H2O + [DsrC] persulfide <-> HSO(3)(-) + a DsrC sulfur carrier protein | intracellular | 1.8.99.1 | MetaCyc_GIWA_607_MONOMER or MetaCyc_GIWA_1620_MONOMER | -
MNXR21792_i | a DsrC protein with an intramolecular disulfide bond <-> a DsrC sulfur carrier protein | intracellular | - | - | -
O3-acetyl-L-serine:thiosulfate 2-amino-2-carboxyethyltransferase (reducing, L-cysteine-forming) | H(+) + thioredoxin + trioxidosulfanidosulfate(1-) + O-acetyl-L-serine zwitterion <-> thioredoxin disulfide + acetate + L-cysteine zwitterion + HSO(3)(-) | intracellular | 2.5.1.47, 2.5.1.49, 4.2.99.8 | HDN1F_09430 or HDN1F_24580 | -
citrate oxaloacetate-lyase (forming acetate from the pro-S carboxymethyl group of citrate) | citrate <-> acetate + oxaloacetate | intracellular | 4.1.3.6 | HDN1F_15580 | -
phenyl acetate acetylhydrolase | H2O + phenyl acetate <-> H(+) + acetate + phenol | intracellular | 3.1.1.2 | MetaCyc_GIWA_301_MONOMER | -
aryl-sulfate sulfohydrolase | H(+) + phenol + sulfate <-> aryl sulfate + H2O | intracellular | 3.1.6.1 | MetaCyc_GIWA_112_MONOMER or MetaCyc_GIWA_2485_MONOMER | -
MNXR32316_i | H(+) + S-adenosyl-L-homocysteine + acetate + precorrin-6A <-> precorrin-5(8-) + S-adenosyl-L-methionine + H2O | intracellular | 2.1.1.152 | MetaCyc_GIWA_2683_MONOMER | -
MNXR36762_i | H(+) + 5-methoxy-2-methyl-3-octaprenylhydroquinone + S-adenosyl-L-homocysteine <-> S-adenosyl-L-methionine + 6-methoxy-2-octaprenylhydroquinone | intracellular | 2.1.1.201 | MetaCyc_GIWA_1299_MONOMER | -
MNXR36761_i | H2O + NADP(+) + 6-methoxy-2-octaprenylhydroquinone <-> H(+) + 2-methoxy-6-(all-trans-octaprenyl)phenol + dioxygen + NADPH | intracellular | 1.14.13.- | - | -
MNXR21805_i | NADH(2-) + 4α-formyl-stigmasta-7,24(241)-dien-3β-ol + ferricytochrome b5 + dioxygen <-> 4α-carboxy-stigmasta-7,24(241)-dien-3β-ol + ferrocytochrome b5 + H2O + NAD(+) | intracellular | 1.14.13.- | - | -
MNXR21806_i | NADH(2-) + avenastenone + CO(2) <-> 4α-carboxy-stigmasta-7,24(241)-dien-3β-ol + NAD(+) | intracellular | 1.1.1.- | - | -
2-Propyn-1-al:NAD+ oxidoreductase | H2O + prop-2-ynal + NAD(+) <-> 2 H(+) + NADH(2-) + propynoate | intracellular | 1.2.1.3 | HDN1F_26850 or HDN1F_32000 | -
pyruvate:NAD+ 2-oxidoreductase (CoA-acetylating) | CoA + pyruvate + NAD(+) <-> NADH(2-) + CO(2) + acetyl-CoA(4-) | intracellular | 1.2.1.-, 1.2.1.51, 1.2.4.1, 1.8.1.4, 2.3.1.12 | HDN1F_07690 or HDN1F_07700 or HDN1F_09240 or HDN1F_09250 or HDN1F_09260 or HDN1F_15620 or MetaCyc_GIWA_788_MONOMER | -
Acetyl-CoA:carbon-dioxide ligase (ADP-forming) | acetyl-CoA(4-) + Carboxybiotin-carboxyl-carrier protein <-> malonyl-CoA(5-) + Holo-[carboxylase] | intracellular | 6.4.1.2 | HDN1F_16300 or HDN1F_26730 or HDN1F_26740 or HDN1F_28360 | -
biotin-carboxyl-carrier-protein:carbon-dioxide ligase (ADP-forming) | ATP + bicarbonate + Holo-[carboxylase] <-> Carboxybiotin-carboxyl-carrier protein + ADP + phosphate | intracellular | 6.3.4.14 | HDN1F_26730 or HDN1F_16300 or HDN1F_26740 or HDN1F_28360 | -
MNXR63000_i | H(+) + CoA + H2O + N-acetylglutaminylglutamine <-> acetyl-CoA(4-) + 2 L-glutamine zwitterion | intracellular | - | - | -
MNXR19386_i | CoA + CO(2) + an acetoacetyl-[acp] <-> acetyl-CoA(4-) + a malonyl-[acp] | intracellular | 2.3.1.180 | MetaCyc_GIWA_2521_MONOMER or MetaCyc_GIWA_2524_MONOMER or MetaCyc_GIWA_2890_MONOMER | -
MNXR37931_i | a cis-Δ3-decenoyl-[acp] + a malonyl-[acp] <-> a 3-oxo-cis-Δ5-dodecenoyl-[acp] + CO(2) + holo-[acyl-carrier protein] | intracellular | - | MetaCyc_GIWA_2521_MONOMER or MetaCyc_GIWA_2524_MONOMER or MetaCyc_GIWA_2890_MONOMER | -
MNXR24130_i | H(+) + a 3-oxo-cis-Δ5-dodecenoyl-[acp] + NADPH <-> a 3R-hydroxy cis Δ5-dodecenoyl-[acp] + NADP(+) | intracellular | 1.1.1.100 | MetaCyc_GIWA_3383_MONOMER or MetaCyc_GIWA_2522_MONOMER | -
MNXR24131_i | a trans-Δ3-cis-Δ5-dodecenoyl-[acp] + H2O <-> a 3R-hydroxy cis Δ5-dodecenoyl-[acp] | intracellular | 4.2.1.59 | - | -
MNXR21807_i | H(+) + avenastenone + NADPH <-> NADP(+) + avenasterol | intracellular | 1.1.1.- | - | -
MNXR62505_i | H(+) + episterone + NADPH <-> NADP(+) + episterol | intracellular | 1.1.1.- | - | -
MNXR63308_i | 2 H(+) + 5-dehydro episterol <-> episterol | intracellular | 1.3.3.- | - | -
MNXR21797_i | H(+) + cycloeucalenone + NADPH <-> cycloeucalenol + NADP(+) | intracellular | 1.1.1.- | - | -
MNXR23222_i | H(+) + dioxygen + NADPH + 24-epi-campesterol <-> brassicasterol + 2 H2O + NADP(+) | intracellular | 1.3.1.- | MetaCyc_GIWA_1141_MONOMER | -
MNXR63223_i | 2 H2O + NADP(+) + phytosterol <-> H(+) + sitosterol + dioxygen + NADPH | intracellular | 1.3.1.- | MetaCyc_GIWA_1141_MONOMER | -
MNXR22592_i | H(+) + Δ24-25-sitosterol + NADPH <-> sitosterol + NADP(+) | intracellular | - | - | -
MNXR22367_i | H(+) + NADH(2-) + 3-oxo-24-ethyl-cholest-5-ene <-> sitosterol + NAD(+) | intracellular | 1.1.1.145 | MetaCyc_GIWA_1136_MONOMER | -
2-Oxoglutarate dehydrogenase complex | CoA + 2-oxoglutarate + NAD(+) <-> NADH(2-) + CO(2) + succinyl-CoA(5-) | intracellular | 1.2.1.52, 1.2.4.2, 1.8.1.4, 2.3.1.61 | HDN1F_09550 or HDN1F_09560 or HDN1F_15600 or HDN1F_15610 or HDN1F_15620 | -
2-oxoglutarate:[dihydrolipoyllysine-residue succinyltransferase]-lipoyllysine 2-oxidoreductase (decarboxylating, acceptor-succinylating) | 2 H(+) + 2-oxoglutarate + Enzyme N6-(lipoyl)lysine <-> CO(2) + [Dihydrolipoyllysine-residue succinyltransferase] S-succinyldihydrolipoyllysine | intracellular | 1.2.4.2 | HDN1F_09550 or HDN1F_09560 or HDN1F_15600 or HDN1F_15610 or HDN1F_15620 | -
RXN-13158.c | NAD(+) + (2R,3S)-3-isopropylmalate(2-) <-> NADH(2-) + CO(2) + 4-methyl-2-oxopentanoate | intracellular | 1.1.1.85 | HDN1F_16210 or MetaCyc_GIWA_1660_MONOMER | -
MNXR21801_i | NADH(2-) + episterone + CO(2) <-> 4α-carboxy-ergosta-7,24(241)-dien-3β-ol + NAD(+) | intracellular | 1.1.1.- | - | -
MNXR21800_i | NADH(2-) + 4α-formyl-ergosta-7,24(241)-dien-3β-ol + ferricytochrome b5 + dioxygen <-> 4α-carboxy-ergosta-7,24(241)-dien-3β-ol + ferrocytochrome b5 + H2O + NAD(+) | intracellular | 1.14.13.- | - | -
MNXR21804_i | NADH(2-) + 4α-hydroxymethyl-stigmasta-7,24(241)-dien-3β-ol + ferricytochrome b5 + dioxygen <-> 4α-formyl-stigmasta-7,24(241)-dien-3β-ol + ferrocytochrome b5 + 2 H2O + NAD(+) | intracellular | 1.14.13.- | - | -
MNXR21803_i | NADH(2-) + ferricytochrome b5 + (Z)-24-ethylidenelophenol + dioxygen <-> 4α-hydroxymethyl-stigmasta-7,24(241)-dien-3β-ol + ferrocytochrome b5 + H2O + NAD(+) | intracellular | 1.14.13.- | - | -
MNXR21799_i | NADH(2-) + 4α-hydroxymethyl-ergosta-7,24(241)-dien-3β-ol + ferricytochrome b5 + dioxygen <-> 4α-formyl-ergosta-7,24(241)-dien-3β-ol + ferrocytochrome b5 + 2 H2O + NAD(+) | intracellular | 1.14.13.- | - | -
MNXR21798_i | NADH(2-) + ferricytochrome b5 + 24-methylidenelophenol + dioxygen <-> 4α-hydroxymethyl-ergosta-7,24(241)-dien-3β-ol + ferrocytochrome b5 + H2O + NAD(+) | intracellular | 1.14.13.- | - | -
MNXR21795_i | NADH(2-) + 4α-formyl,4β,14α-dimethyl-9β,19-cyclo-5α-ergost-24(241)-en-3β-ol + ferricytochrome b5 + dioxygen <-> 4α-carboxy-4β,14α-dimethyl-9β,19-cyclo-5α-ergost-24(241)-en-3β-ol + ferrocytochrome b5 + H2O + NAD(+) | intracellular | 1.14.13.- | - | -
MNXR21796_i | NADH(2-) + cycloeucalenone + CO(2) <-> 4α-carboxy-4β,14α-dimethyl-9β,19-cyclo-5α-ergost-24(241)-en-3β-ol + NAD(+) | intracellular | 1.1.1.- | - | -
L-Histidinol:NAD+ oxidoreductase | 3 H(+) + 2 NADH(2-) + L-histidine zwitterion <-> L-histidinol(1+) + H2O + 2 NAD(+) | intracellular | 1.1.1.23 | MetaCyc_GIWA_659_MONOMER | -
MNXR22320_i | H(+) + NADH(2-) + 3,24-dioxocholest-4-en-26-oyl-CoA <-> NAD(+) + 24-hydroxy-3-oxocholest-4-en-26-oyl-CoA | intracellular | 1.1.1.35 | MetaCyc_GIWA_1134_MONOMER or MetaCyc_GIWA_3090_MONOMER | -
MNXR22319_i | H2O + 3-oxocholest-4,24-dien-26-oyl-CoA <-> 24-hydroxy-3-oxocholest-4-en-26-oyl-CoA | intracellular | 4.2.1.- | - | -
MNXR61444_i | H(+) + NADH(2-) + 3-oxo-fatty acyl-CoA(4-) <-> a (3S)-3-hydroxyacyl-CoA + NAD(+) | intracellular | 1.1.1.211, 1.1.1.35 | MetaCyc_GIWA_1134_MONOMER or MetaCyc_GIWA_3090_MONOMER | -
MNXR20333_i | H2O + a trans-2-enoyl-CoA <-> a (3S)-3-hydroxyacyl-CoA | intracellular | 4.2.1.17, 4.2.1.74 | MetaCyc_GIWA_848_MONOMER or MetaCyc_GIWA_1099_MONOMER or MetaCyc_GIWA_1133_MONOMER or MetaCyc_GIWA_1214_MONOMER or MetaCyc_GIWA_2023_MONOMER or MetaCyc_GIWA_2303_MONOMER or MetaCyc_GIWA_2791_MONOMER | -
MNXR20609_i | a (3R)-3-hydroxyacyl-CoA <-> a (3S)-3-hydroxyacyl-CoA | intracellular | 5.1.2.3 | MetaCyc_GIWA_3090_MONOMER | -
MNXR21794_i | NADH(2-) + ferricytochrome b5 + dioxygen + 24-methylenecycloartanol <-> 4α-hydroxymethyl,4β,14α-dimethyl-9β,19-cyclo-5α-ergost-24(241)-en-3β-ol + ferrocytochrome b5 + H2O + NAD(+) | intracellular | 1.14.13.- | - | -
MNXR21793_i | NADH(2-) + 4α-hydroxymethyl,4β,14α-dimethyl-9β,19-cyclo-5α-ergost-24(241)-en-3β-ol + ferricytochrome b5 + dioxygen <-> 4α-formyl,4β,14α-dimethyl-9β,19-cyclo-5α-ergost-24(241)-en-3β-ol + ferrocytochrome b5 + 2 H2O + NAD(+) | intracellular | 1.14.13.- | - | -
MNXR3068_i | D-threo-isocitrate(3-) + NAD(+) <-> NADH(2-) + CO(2) + 2-oxoglutarate | intracellular | 1.1.1.286, 1.1.1.41 | MetaCyc_GIWA_1605_MONOMER or MetaCyc_GIWA_2084_MONOMER | -
MNXR3069_i | D-threo-isocitrate(3-) + NADP(+) <-> CO(2) + 2-oxoglutarate + NADPH | intracellular | 1.1.1.42 | MetaCyc_GIWA_1605_MONOMER or MetaCyc_GIWA_2084_MONOMER | -
L-Lysine:2-oxoglutarate 6-aminotransferase | 2-oxoglutarate + L-lysinium(1+) <-> allysine zwitterion + L-glutamate | intracellular | 2.6.1.36 | - | -
MNXR37110_i | ATP + an N10-formyl-tetrahydrofolate + L-glutamate <-> ADP + an N10-formyl-tetrahydrofolate + phosphate | intracellular | 6.3.2.17 | MetaCyc_GIWA_1670_MONOMER | -
MNXR22733_i | 5,10-methenyl-tetrahydropteroyl-[γ-Glu](n) + H2O <-> an N10-formyl-tetrahydrofolate | intracellular | 3.5.4.9 | MetaCyc_GIWA_1690_MONOMER | -
MNXR37935_i | a 5,10-methylene-tetrahydrofolate + ATP + L-glutamate <-> a 5,10-methylene-tetrahydrofolate + ADP + phosphate | intracellular | 6.3.2.17 | MetaCyc_GIWA_1670_MONOMER | -
MNXR37108_i | a tetrahydrofolate-glutamate + ATP + L-glutamate <-> a tetrahydrofolate-glutamate + ADP + phosphate | intracellular | 6.3.2.17 | MetaCyc_GIWA_1670_MONOMER | -
MNXR63614_i | 2 H2O + 2 ATP + 2 L-glutamine zwitterion + cobyrinate <-> 3 H(+) + 2 ADP + 2 L-glutamate + 2 phosphate + cob(II)yrinic acid a,c diamide(4-) | intracellular | 6.3.5.11 | MetaCyc_GIWA_2675_MONOMER | -
MNXR63001_i | L-glutamate + N-acetylglutaminylglutamine amide <-> L-glutamine zwitterion + N-acetylglutaminylglutamine | intracellular | - | MetaCyc_GIWA_721_MONOMER | -
L-glutamate:ferredoxin oxidoreductase (deaminating) | 3 H(+) + NH4(+) + 2 reduced ferredoxin + 2-oxoglutarate <-> 2 oxidized ferredoxin + H2O + L-glutamate | intracellular | 1.4.7.1 | MetaCyc_GIWA_3121_MONOMER | -
plastocyanin:ferredoxin oxidoreductase (light-dependent) | reduced ferredoxin + an oxidized plastocyanin <-> oxidized ferredoxin + hnu + a reduced plastocyanin | intracellular | 1.97.1.12 | - | -
MNXR26753_i | 2 plastoquinol-9 + dioxygen <-> 2 plastoquinone-9 + 2 H2O + 4 hnu | intracellular | 1.10.3.9 | - | -
MNXR22015_i | plastoquinol-9 + 9,9',15-tri-cis-zeta-carotene <-> plastoquinone-9 + 15,9'-di-cis-phytofluene | intracellular | 1.3.5.5 | MetaCyc_GIWA_2991_MONOMER or MetaCyc_GIWA_2992_MONOMER | -
MNXR22014_i | plastoquinol-9 + 15,9'-di-cis-phytofluene <-> plastoquinone-9 + 15-cis-phytoene | intracellular | 1.3.5.5 | MetaCyc_GIWA_2991_MONOMER or MetaCyc_GIWA_2992_MONOMER | -
MNXR21412_i | 2 plastoquinol-9 + 9,9',15-tri-cis-zeta-carotene <-> 2 plastoquinone-9 + 15-cis-phytoene | intracellular | 1.3.5.5 | MetaCyc_GIWA_2991_MONOMER or MetaCyc_GIWA_2992_MONOMER | -
Plastoquinol:oxidized-plastocyanin oxidoreductase | 2 H(+) + plastoquinol-9 + 2 an oxidized plastocyanin <-> 4 H(+) + plastoquinone-9 + 2 a reduced plastocyanin | intracellular | 1.10.9.1, 1.10.99.1 | - | -
Ferredoxin:NADP+ oxidoreductase | H(+) + 2 reduced ferredoxin + NADP(+) <-> 2 oxidized ferredoxin + NADPH | intracellular | 1.18.1.2 | MetaCyc_GIWA_2187_MONOMER | -
MNXR61480_i | CO(2) + 2 reduced ferredoxin + succinyl-CoA <-> CoA + 2 oxidized ferredoxin + 2-oxoglutarate | intracellular | 1.2.7.3 | - | -
MNXR19607_i | 2 H(+) + a [2-oxoglutarate dehydrogenase E2 protein] N6-lipoyl-L-lysine + 2-oxoglutarate <-> a [2-oxoglutarate dehydrogenase E2 protein] N6-S-succinyldihydrolipoyl-L-lysine + CO(2) | intracellular | 1.2.4.2 | MetaCyc_GIWA_432_MONOMER or MetaCyc_GIWA_539_MONOMER or MetaCyc_GIWA_3509_MONOMER or MetaCyc_GIWA_1598_MONOMER | -
MNXR63852_i | H(+) + a [2-oxoglutarate dehydrogenase E2 protein] N6-dihydrolipoyl-L-lysine + succinyl-CoA <-> CoA + a [2-oxoglutarate dehydrogenase E2 protein] N6-S-succinyldihydrolipoyl-L-lysine | intracellular | 2.3.1.61 | MetaCyc_GIWA_1599_MONOMER | -
MNXR11510_i | 2 H(+) + urea-1-carboxylate + ADP + phosphate <-> urea + CO(2) + H2O + ATP | intracellular | 6.3.4.6 | - | -
MNXR20554_i | (S)-3-methyl-2-oxovalerate + an [apo BCAA dehydrogenase E2 protein] N6-lipoyl-L-lysine <-> [lipoamide acyltransferase] N6-S-[2-methylbutanoyl]dihydrolipoyl-L-lysine + CO(2) | intracellular | 1.2.4.4 | - | -
MNXR37192_i | 2-methylbutanoyl-CoA + an [apo BCAA dehydrogenase E2 protein] N6-dihydrolipoyl-L-lysine <-> [lipoamide acyltransferase] N6-S-[2-methylbutanoyl]dihydrolipoyl-L-lysine + CoA | intracellular | 2.3.1.168 | - | -
(S)-3-methyl-2-oxopentanoate:NAD+ 2-oxidoreductase (CoA-methylbutanoylating) | CoA + (S)-3-methyl-2-oxovalerate + NAD(+) <-> NADH(2-) + CO(2) + 2-methylbutanoyl-CoA | intracellular | 1.2.1.-, 1.2.1.25 | MetaCyc_GIWA_951_MONOMER | -
MNXR36760_i | an oxidized electron-transfer flavoprotein + 2-methylbutanoyl-CoA <-> a reduced electron-transfer flavoprotein + 2-methylbut-2-enoyl-CoA | intracellular | 1.3.8.5 | - | -
MNXR63112_i | an oxidized electron-transfer flavoprotein + decanoyl-CoA <-> a reduced electron-transfer flavoprotein + trans-dec-2-enoyl-CoA | intracellular | 1.3.8.7 | MetaCyc_GIWA_228_MONOMER or MetaCyc_GIWA_303_MONOMER or MetaCyc_GIWA_304_MONOMER or MetaCyc_GIWA_831_MONOMER or MetaCyc_GIWA_1065_MONOMER or MetaCyc_GIWA_1067_MONOMER or MetaCyc_GIWA_1100_MONOMER or MetaCyc_GIWA_1292_MONOMER or MetaCyc_GIWA_1293_MONOMER or MetaCyc_GIWA_1464_MONOMER or MetaCyc_GIWA_1472_MONOMER or MetaCyc_GIWA_1487_MONOMER or MetaCyc_GIWA_1498_MONOMER or MetaCyc_GIWA_1499_MONOMER or MetaCyc_GIWA_1640_MONOMER or MetaCyc_GIWA_1752_MONOMER or MetaCyc_GIWA_1784_MONOMER or MetaCyc_GIWA_1785_MONOMER or MetaCyc_GIWA_2020_MONOMER or MetaCyc_GIWA_2025_MONOMER or MetaCyc_GIWA_2253_MONOMER or MetaCyc_GIWA_2256_MONOMER or MetaCyc_GIWA_2760_MONOMER or MetaCyc_GIWA_2792_MONOMER or MetaCyc_GIWA_2793_MONOMER or MetaCyc_GIWA_2796_MONOMER or MetaCyc_GIWA_2797_MONOMER or MetaCyc_GIWA_2828_MONOMER or MetaCyc_GIWA_2926_MONOMER or MetaCyc_GIWA_2966_MONOMER or MetaCyc_GIWA_3413_MONOMER or MetaCyc_GIWA_3478_MONOMER or MetaCyc_GIWA_3696_MONOMER or MetaCyc_GIWA_3721_MONOMER | -
MNXR62459_i | an oxidized electron-transfer flavoprotein + a medium-chain 2,3,4-saturated fatty acyl CoA <-> a reduced electron-transfer flavoprotein + a medium-chain trans-2,3-dehydroacyl-CoA | intracellular | 1.3.8.7 | MetaCyc_GIWA_228_MONOMER or MetaCyc_GIWA_303_MONOMER or MetaCyc_GIWA_304_MONOMER or MetaCyc_GIWA_831_MONOMER or MetaCyc_GIWA_1065_MONOMER or MetaCyc_GIWA_1067_MONOMER or MetaCyc_GIWA_1100_MONOMER or MetaCyc_GIWA_1292_MONOMER or MetaCyc_GIWA_1293_MONOMER or MetaCyc_GIWA_1464_MONOMER or MetaCyc_GIWA_1472_MONOMER or MetaCyc_GIWA_1487_MONOMER or MetaCyc_GIWA_1498_MONOMER or MetaCyc_GIWA_1499_MONOMER or MetaCyc_GIWA_1640_MONOMER or MetaCyc_GIWA_1752_MONOMER or MetaCyc_GIWA_1784_MONOMER or MetaCyc_GIWA_1785_MONOMER or MetaCyc_GIWA_2020_MONOMER or MetaCyc_GIWA_2025_MONOMER or MetaCyc_GIWA_2253_MONOMER or MetaCyc_GIWA_2256_MONOMER or MetaCyc_GIWA_2760_MONOMER or MetaCyc_GIWA_2792_MONOMER or MetaCyc_GIWA_2793_MONOMER or MetaCyc_GIWA_2796_MONOMER or MetaCyc_GIWA_2797_MONOMER or MetaCyc_GIWA_2828_MONOMER or MetaCyc_GIWA_2926_MONOMER or MetaCyc_GIWA_2966_MONOMER or MetaCyc_GIWA_3413_MONOMER or MetaCyc_GIWA_3478_MONOMER or MetaCyc_GIWA_3696_MONOMER or MetaCyc_GIWA_3721_MONOMER | -
MNXR61857_i | an oxidized electron-transfer flavoprotein + a 2,3,4-saturated fatty acyl CoA <-> a reduced electron-transfer flavoprotein + a trans-2-enoyl-CoA | intracellular | 1.3.8.- | MetaCyc_GIWA_228_MONOMER or MetaCyc_GIWA_303_MONOMER or MetaCyc_GIWA_304_MONOMER or MetaCyc_GIWA_831_MONOMER or MetaCyc_GIWA_1065_MONOMER or MetaCyc_GIWA_1067_MONOMER or MetaCyc_GIWA_1100_MONOMER or MetaCyc_GIWA_1292_MONOMER or MetaCyc_GIWA_1293_MONOMER or MetaCyc_GIWA_1464_MONOMER or MetaCyc_GIWA_1472_MONOMER or MetaCyc_GIWA_1487_MONOMER or MetaCyc_GIWA_1498_MONOMER or MetaCyc_GIWA_1499_MONOMER or MetaCyc_GIWA_1640_MONOMER or MetaCyc_GIWA_1752_MONOMER or MetaCyc_GIWA_1784_MONOMER or MetaCyc_GIWA_1785_MONOMER or MetaCyc_GIWA_2020_MONOMER or MetaCyc_GIWA_2025_MONOMER or MetaCyc_GIWA_2253_MONOMER or MetaCyc_GIWA_2256_MONOMER or MetaCyc_GIWA_2760_MONOMER or MetaCyc_GIWA_2792_MONOMER or MetaCyc_GIWA_2793_MONOMER or MetaCyc_GIWA_2796_MONOMER or MetaCyc_GIWA_2797_MONOMER or MetaCyc_GIWA_2828_MONOMER or MetaCyc_GIWA_2926_MONOMER or MetaCyc_GIWA_2966_MONOMER or MetaCyc_GIWA_3413_MONOMER or MetaCyc_GIWA_3478_MONOMER or MetaCyc_GIWA_3696_MONOMER or MetaCyc_GIWA_3721_MONOMER | -
MNXR20180_i | crotonoyl-CoA(4-) + a reduced electron-transfer flavoprotein <-> an oxidized electron-transfer flavoprotein + butanoyl-CoA | intracellular | 1.3.8.1 | - | -
MNXR20413_i | an oxidized electron-transfer flavoprotein + glutaryl-CoA(5-) <-> a reduced electron-transfer flavoprotein + trans-glutaconyl-CoA | intracellular | 1.3.8.- | MetaCyc_GIWA_3237_MONOMER | -
MNXR20414_i | CO(2) + crotonoyl-CoA(4-) + a reduced electron-transfer flavoprotein <-> an oxidized electron-transfer flavoprotein + glutaryl-CoA(5-) | intracellular | 1.3.8.6 | MetaCyc_GIWA_3237_MONOMER | -
MNXR62009_i | an oxidized electron-transfer flavoprotein + a long-chain 2,3,4-saturated fatty acyl CoA <-> a long-chain trans-2,3-dehydroacyl-CoA + a reduced electron-transfer flavoprotein | intracellular | 1.3.8.8 | MetaCyc_GIWA_1752_MONOMER or MetaCyc_GIWA_3413_MONOMER | -
MNXR61623_i | acetoacetate + butanoyl-CoA <-> butyrate + acetoacetyl-CoA | intracellular | 2.8.3.9 | - | -
MNXR61984_i | H2O + acetyl-CoA(4-) + acetoacetyl-CoA <-> H(+) + CoA + (3S)-3-hydroxy-3-methylglutaryl-CoA(5-) | intracellular | 2.3.3.10 | - | -
MNXR61851_i | CoA + acetoacetyl-CoA <-> 2 acetyl-CoA(4-) | intracellular | 2.3.1.9 | MetaCyc_GIWA_51_MONOMER or MetaCyc_GIWA_256_MONOMER or MetaCyc_GIWA_1754_MONOMER or MetaCyc_GIWA_2794_MONOMER or MetaCyc_GIWA_3089_MONOMER or MetaCyc_GIWA_3258_MONOMER or MetaCyc_GIWA_3830_MONOMER | -
MNXR55229_i | 3 H(+) + acetyl-CoA(4-) + 3-hydroxyadipyl-CoA <-> CoA + 2-[(1R,6S)-1,6-dihydroxycyclohexa-2,4-dien-1-yl]acetyl-coA + 2 H2O | intracellular | - | MetaCyc_GIWA_848_MONOMER or MetaCyc_GIWA_1099_MONOMER or MetaCyc_GIWA_1133_MONOMER or MetaCyc_GIWA_1214_MONOMER or MetaCyc_GIWA_2303_MONOMER or MetaCyc_GIWA_2791_MONOMER | -
MNXR21332_i | CoA + 4-hydroxybenzoyl-acetyl-CoA <-> acetyl-CoA(4-) + 4-hydroxybenzoyl-CoA(4-) | intracellular | 2.3.1.16 | MetaCyc_GIWA_256_MONOMER or MetaCyc_GIWA_1754_MONOMER or MetaCyc_GIWA_2794_MONOMER or MetaCyc_GIWA_3089_MONOMER or MetaCyc_GIWA_3258_MONOMER or MetaCyc_GIWA_3830_MONOMER or MetaCyc_GIWA_1034_MONOMER | -
MNXR24111_i | CoA + a [pyruvate dehydrogenase E2 protein] N6-S-acetyldihydrolipoyl-L-lysine <-> a [pyruvate dehydrogenase E2 protein] N6-dihydrolipoyl-L-lysine + acetyl-CoA(4-) | intracellular | 2.3.1.12 | MetaCyc_GIWA_788_MONOMER or MetaCyc_GIWA_950_MONOMER | -
MNXR24110_i | H(+) + NADH(2-) + a [pyruvate dehydrogenase E2 protein] N6-lipoyl-L-lysine <-> a [pyruvate dehydrogenase E2 protein] N6-dihydrolipoyl-L-lysine + NAD(+) | intracellular | 1.8.1.4 | - | -
MNXR5767_i | H(+) + NADH(2-) + oxalatosuccinate(3-) <-> D-threo-isocitrate(3-) + NAD(+) | intracellular | 1.1.1.-, 1.1.1.41 | MetaCyc_GIWA_1605_MONOMER or MetaCyc_GIWA_2084_MONOMER | -
MNXR5632_i | H(+) + oxalatosuccinate(3-) + NADPH <-> D-threo-isocitrate(3-) + NADP(+) | intracellular | 1.1.1.-, 1.1.1.42 | MetaCyc_GIWA_1605_MONOMER or MetaCyc_GIWA_2084_MONOMER | -
MNXR3074_i | D-threo-isocitrate(3-) <-> succinate(2-) + glyoxylate | intracellular | 4.1.3.1 | MetaCyc_GIWA_3473_MONOMER | -
MNXR62931_i | H(+) + 2-iminoacetate + H2O <-> NH4(+) + glyoxylate | intracellular | 1.4.3.19 | - | -
R07641 | 2 H(+) + carbamoyl phosphate(2-) + 2 ADP + phosphate <-> NH4(+) + 2 ATP + bicarbonate | intracellular | 6.3.4.16, 6.3.5.5 | MetaCyc_GIWA_2370_MONOMER or MetaCyc_GIWA_2371_MONOMER | -
MNXR61460_i | H(+) + NADH(2-) + bicarbonate + propanoyl-CoA <-> CoA + H2O + 2-methyl-3-oxopropanoate + NAD(+) | intracellular | 1.2.1.27 | MetaCyc_GIWA_2302_MONOMER | -
MNXR22918_i | H(+) + NADH(2-) + an [apo BCAA dehydrogenase E2 protein] N6-lipoyl-L-lysine <-> an [apo BCAA dehydrogenase E2 protein] N6-dihydrolipoyl-L-lysine + NAD(+) | intracellular | 1.8.1.4 | - | -
MNXR19382_i | isobutyryl-CoA + an [apo BCAA dehydrogenase E2 protein] N6-dihydrolipoyl-L-lysine <-> an [apo BCAA dehydrogenase E2 protein] N6-S-[2-methylpropanoyl]dihydrolipoyl-L-lysine + CoA | intracellular | 2.3.1.168 | - | -
MNXR61463_i | H(+) + 3-methyl-2-oxobutanoate + an [apo BCAA dehydrogenase E2 protein] N6-lipoyl-L-lysine <-> an [apo BCAA dehydrogenase E2 protein] N6-S-[2-methylpropanoyl]dihydrolipoyl-L-lysine + CO(2) | intracellular | 1.2.4.4 | - | -
MNXR37414_i | H(+) + a pimelyl-[acp] + L-alanine zwitterion <-> 8-amino-7-oxononanoic acid zwitterion + CO(2) + holo-[acyl-carrier protein] | intracellular | 2.3.1.47 | MetaCyc_GIWA_426_MONOMER | -
MNXR37201_i | holo-[acyl-carrier protein] + Kdo2-lipid A(6-) <-> (KDO)2-(lauroyl)-lipid IVA + a myristoyl-[acp] | intracellular | 2.3.1.- | - | -
MNXR23953_i | H(+) + NADH(2-) + a trans tetradec-2-enoyl-[acp] <-> a myristoyl-[acp] + NAD(+) | intracellular | 1.3.1.9 | - | -
MNXR23880_i | H(+) + NADPH + a trans tetradec-2-enoyl-[acp] <-> NADP(+) + a myristoyl-[acp] | intracellular | 1.3.1.39 | MetaCyc_GIWA_2790_MONOMER | -
MNXR63797_i | H(+) + a myristoyl-[acp] + malonyl-CoA <-> CoA + CO(2) + a 3-oxo-palmitoyl-[acp] | intracellular | 2.3.1.41 | MetaCyc_GIWA_924_MONOMER or MetaCyc_GIWA_1376_MONOMER or MetaCyc_GIWA_3385_MONOMER or MetaCyc_GIWA_3427_MONOMER | -
MNXR23882_i | H(+) + NADPH + a 3-oxo-palmitoyl-[acp] <-> an (R)-3-hydroxypalmitoyl-[acp] + NADP(+) | intracellular | 1.1.1.100 | MetaCyc_GIWA_3383_MONOMER | -
MNXR20008_i | H2O + a trans hexadecenoyl-[acp] <-> an (R)-3-hydroxypalmitoyl-[acp] | intracellular | 4.2.1.59 | - | -
MNXR22593_i | H(+) + crinosterol + NADPH <-> campesterol + NADP(+) | intracellular | 1.3.1.- | - | -
MNXR22797_i | H(+) + NADPH + 24-methyldesmosterol <-> campesterol + NADP(+) | intracellular | 1.3.-.- | - | -
MNXR22589_i | 5-dehydroavenasterol + 2 NADPH <-> isofucosterol + 2 NADP(+) | intracellular | 1.3.1.21 | - | -
MNXR22590_i | isofucosterol <-> Δ24-25-sitosterol | intracellular | - | - | -
MNXR63314_i | 2 NADPH + 5-dehydro episterol <-> 24-methylenecholesterol + 2 NADP(+) | intracellular | 1.3.1.21 | - | -
MNXR22591_i | 24-methyldesmosterol <-> 24-methylenecholesterol | intracellular | - | - | -
MNXR62989_i | H(+) + NADPH + 3-oxo-docosapentaenoyl-CoA <-> NADP(+) + 3-hydroxy-docosapentaenoyl-CoA | intracellular | 1.1.1.100 | MetaCyc_GIWA_3383_MONOMER or MetaCyc_GIWA_2522_MONOMER | -
MNXR21506_i | H(+) + a 3-oxo-glutaryl-[acp] methyl ester + NADPH <-> a 3R-hydroxyglutaryl-[acp] methyl ester + NADP(+) | intracellular | 1.1.1.100 | MetaCyc_GIWA_2522_MONOMER | -